# Zosma48g00410 targets

Organism: Zostera marina
Source: PlantRegMap
Method: promoter scan with the factor's binding motif, no further support

Genes with the motif in their promoter (595):
Zosma100g00100, Zosma101g00240, Zosma101g00270, Zosma101g00720, Zosma101g00820, Zosma1024g00010, Zosma102g00040, Zosma103g00500, Zosma103g00510, Zosma103g00570, Zosma103g00770, Zosma103g00780, Zosma103g00850, Zosma104g00190, Zosma105g00490, Zosma107g00430, Zosma108g00120, Zosma108g00330, Zosma109g00060, Zosma109g00070, Zosma10g00270, Zosma10g00640, Zosma111g00170, Zosma113g00090, Zosma113g00160,
Zosma113g00260, Zosma113g00360, Zosma114g00110, Zosma114g00180, Zosma114g00280, Zosma114g00990, Zosma116g00710, Zosma116g00770, Zosma116g00810, Zosma116g00820, Zosma116g00870, Zosma117g00350, Zosma118g00120, Zosma118g00180, Zosma118g00250, Zosma118g00260, Zosma119g00010, Zosma119g00110, Zosma11g00200, Zosma11g00360, Zosma11g00390, Zosma11g00900, Zosma11g01030, Zosma11g01150, Zosma11g01160,
Zosma120g00090, Zosma120g00330, Zosma120g00340, Zosma121g00630, Zosma121g00700, Zosma122g00210, Zosma122g00230, Zosma122g00420, Zosma122g00650, Zosma122g00730, Zosma122g00740, Zosma123g00050, Zosma123g00550, Zosma124g00240, Zosma125g00260, Zosma125g00590, Zosma125g00600, Zosma128g00100, Zosma128g00110, Zosma12g00100, Zosma12g00200, Zosma132g00390, Zosma132g00660, Zosma135g00270, Zosma135g00280,
Zosma135g00330, Zosma135g00550, Zosma136g00200, Zosma136g00250, Zosma137g00240, Zosma139g00300, Zosma13g00180, Zosma13g00380, Zosma13g00610, Zosma13g00720, Zosma13g00970, Zosma13g01160, Zosma13g01290, Zosma141g00270, Zosma146g00070, Zosma146g00100, Zosma146g00110, Zosma146g00280, Zosma146g00530, Zosma146g00540, Zosma147g00060, Zosma148g00190, Zosma148g00200, Zosma14g00090, Zosma14g00200,
Zosma14g00720, Zosma14g01500, Zosma150g00330, Zosma152g00070, Zosma153g00310, Zosma154g00210, Zosma155g00430, Zosma155g00470, Zosma156g00170, Zosma158g00120, Zosma159g00440, Zosma15g01030, Zosma15g01120, Zosma15g01130, Zosma160g00260, Zosma160g00270, Zosma160g00310, Zosma161g00620, Zosma161g00700, Zosma161g00810, Zosma162g00710, Zosma165g00110, Zosma166g00090, Zosma166g00180, Zosma166g00190,
Zosma166g00420, Zosma167g00170, Zosma1694g00010, Zosma169g00470, Zosma16g00190, Zosma16g00320, Zosma16g00900, Zosma16g00930, Zosma16g01110, Zosma170g00220, Zosma170g00300, Zosma170g00380, Zosma171g00110, Zosma171g00390, Zosma172g00430, Zosma173g00130, Zosma174g00020, Zosma174g00350, Zosma174g00370, Zosma174g00400, Zosma175g00300, Zosma177g00110, Zosma177g00350, Zosma178g00480, Zosma178g00550,
Zosma179g00180, Zosma17g00030, Zosma17g00440, Zosma17g00670, Zosma17g01110, Zosma17g01120, Zosma181g00110, Zosma182g00200, Zosma184g00190, Zosma185g00450, Zosma185g00550, Zosma189g00130, Zosma189g00400, Zosma189g00410, Zosma18g00440, Zosma18g00940, Zosma18g01020, Zosma18g01070, Zosma18g01310, Zosma191g00180, Zosma193g00020, Zosma193g00190, Zosma193g00250, Zosma193g00380, Zosma196g00470,
Zosma196g00540, Zosma197g00100, Zosma199g00340, Zosma19g00440, Zosma19g00980, Zosma19g01350, Zosma19g01470, Zosma1g00120, Zosma1g00240, Zosma1g00400, Zosma1g01360, Zosma1g01590, Zosma1g01700, Zosma1g02120, Zosma1g03080, Zosma1g03170, Zosma1g03340, Zosma1g03450, Zosma200g00120, Zosma200g00130, Zosma202g00220, Zosma202g00550, Zosma203g00270, Zosma206g00100, Zosma207g00110,
Zosma207g00310, Zosma209g00190, Zosma209g00310, Zosma20g00780, Zosma20g00980, Zosma211g00150, Zosma212g00030, Zosma213g00030, Zosma214g00440, Zosma216g00050, Zosma21g00110, Zosma21g00150, Zosma21g00450, Zosma21g00460, Zosma21g01120, Zosma221g00120, Zosma221g00190, Zosma221g00220, Zosma221g00230, Zosma222g00040, Zosma222g00050, Zosma223g00330, Zosma224g00300, Zosma224g00390, Zosma225g00250,
Zosma229g00010, Zosma22g00100, Zosma22g00900, Zosma22g00920, Zosma230g00010, Zosma231g00130, Zosma235g00050, Zosma23g00180, Zosma23g00380, Zosma23g01030, Zosma240g00160, Zosma240g00220, Zosma241g00390, Zosma241g00400, Zosma246g00180, Zosma248g00340, Zosma24g00910, Zosma24g00920, Zosma24g00960, Zosma24g01260, Zosma251g00110, Zosma251g00120, Zosma252g00240, Zosma258g00240, Zosma259g00030,
Zosma25g00380, Zosma25g00720, Zosma25g00950, Zosma261g00200, Zosma261g00210, Zosma262g00010, Zosma265g00030, Zosma265g00100, Zosma26g00050, Zosma26g00110, Zosma26g01040, Zosma26g01050, Zosma270g00020, Zosma273g00120, Zosma277g00130, Zosma278g00210, Zosma27g00460, Zosma27g00630, Zosma27g00960, Zosma27g01510, Zosma27g01520, Zosma281g00050, Zosma283g00100, Zosma283g00110, Zosma283g00180,
Zosma287g00240, Zosma288g00110, Zosma288g00310, Zosma289g00400, Zosma28g00680, Zosma28g00790, Zosma28g00900, Zosma28g01160, Zosma290g00150, Zosma291g00200, Zosma292g00050, Zosma292g00090, Zosma293g00080, Zosma294g00040, Zosma294g00050, Zosma296g00070, Zosma29g00540, Zosma29g01610, Zosma2g00160, Zosma2g00550, Zosma2g00770, Zosma2g00780, Zosma2g00790, Zosma2g01970, Zosma2g02510,
Zosma2g03340, Zosma2g03690, Zosma303g00070, Zosma305g00110, Zosma307g00180, Zosma307g00190, Zosma30g00160, Zosma30g00170, Zosma30g01040, Zosma30g01050, Zosma310g00150, Zosma312g00020, Zosma314g00090, Zosma317g00070, Zosma319g00020, Zosma31g01000, Zosma31g01010, Zosma31g01090, Zosma31g01190, Zosma31g01200, Zosma32g00140, Zosma32g00150, Zosma32g00530, Zosma32g00560, Zosma32g00700,
Zosma32g00850, Zosma330g00180, Zosma330g00220, Zosma331g00070, Zosma339g00020, Zosma339g00150, Zosma33g00230, Zosma33g00470, Zosma33g00480, Zosma33g00550, Zosma342g00130, Zosma342g00150, Zosma345g00030, Zosma345g00040, Zosma345g00210, Zosma34g00890, Zosma354g00010, Zosma354g00120, Zosma356g00190, Zosma35g00470, Zosma35g00640, Zosma35g00650, Zosma375g00090, Zosma376g00070, Zosma376g00150,
Zosma378g00040, Zosma379g00100, Zosma37g00300, Zosma37g00310, Zosma37g00540, Zosma37g00550, Zosma37g00580, Zosma37g01350, Zosma37g01360, Zosma389g00080, Zosma389g00090, Zosma389g00160, Zosma38g00160, Zosma38g00240, Zosma38g00300, Zosma38g00720, Zosma38g01100, Zosma38g01120, Zosma390g00060, Zosma391g00060, Zosma392g00020, Zosma393g00080, Zosma39g00680, Zosma3g00650, Zosma400g00040,
Zosma400g00070, Zosma401g00200, Zosma408g00050, Zosma408g00090, Zosma40g00160, Zosma40g00440, Zosma40g00470, Zosma40g00540, Zosma418g00060, Zosma418g00070, Zosma41g00130, Zosma41g00310, Zosma41g00590, Zosma41g00860, Zosma438g00020, Zosma43g00140, Zosma445g00020, Zosma445g00030, Zosma44g00080, Zosma44g00090, Zosma44g00140, Zosma44g01110, Zosma44g01300, Zosma44g01420, Zosma44g01630,
Zosma44g01640, Zosma452g00090, Zosma452g00140, Zosma45g00510, Zosma46g00510, Zosma477g00020, Zosma47g00320, Zosma48g00340, Zosma48g00640, Zosma493g00010, Zosma495g00070, Zosma49g00910, Zosma49g00980, Zosma49g00990, Zosma49g01090, Zosma4g00760, Zosma4g00770, Zosma4g00780, Zosma4g01090, Zosma4g01100, Zosma4g01460, Zosma4g02160, Zosma50g00260, Zosma50g00630, Zosma50g01040,
Zosma51g00150, Zosma5224g00010, Zosma52g00970, Zosma52g01170, Zosma52g01350, Zosma53g00280, Zosma53g00630, Zosma53g00800, Zosma53g00810, Zosma53g00900, Zosma54g00500, Zosma54g00510, Zosma54g00640, Zosma54g00720, Zosma54g00840, Zosma55g00140, Zosma55g00330, Zosma56g00050, Zosma56g00080, Zosma56g00450, Zosma56g00510, Zosma56g01540, Zosma576g00010, Zosma57g00760, Zosma58g00530,
Zosma58g00720, Zosma58g00730, Zosma5g00760, Zosma5g00770, Zosma5g01640, Zosma5g01700, Zosma5g01710, Zosma60g00630, Zosma61g00050, Zosma62g00030, Zosma62g00040, Zosma63g00020, Zosma63g00060, Zosma63g00300, Zosma64g00130, Zosma64g00150, Zosma64g00670, Zosma64g00690, Zosma64g00730, Zosma64g00910, Zosma65g00150, Zosma65g00870, Zosma66g00620, Zosma66g00650, Zosma67g00030,
Zosma67g00590, Zosma68g00340, Zosma68g00460, Zosma69g00620, Zosma69g00860, Zosma69g00940, Zosma69g00950, Zosma69g00990, Zosma69g01020, Zosma6g00670, Zosma6g00890, Zosma6g00990, Zosma6g01410, Zosma6g01830, Zosma6g01840, Zosma6g01940, Zosma6g02070, Zosma6g02130, Zosma70g00110, Zosma70g00360, Zosma70g00740, Zosma72g00340, Zosma72g00540, Zosma73g00030, Zosma74g00330,
Zosma74g00790, Zosma74g00810, Zosma74g00820, Zosma75g00020, Zosma75g00070, Zosma75g00470, Zosma75g00510, Zosma76g00640, Zosma77g00140, Zosma77g00710, Zosma77g00760, Zosma78g00520, Zosma78g00920, Zosma797g00010, Zosma79g00190, Zosma79g00320, Zosma79g00540, Zosma79g00550, Zosma79g00570, Zosma79g00580, Zosma79g00680, Zosma79g00690, Zosma7g00500, Zosma80g00220, Zosma80g00230,
Zosma80g00350, Zosma81g00190, Zosma81g00400, Zosma81g00600, Zosma81g00910, Zosma81g00930, Zosma81g00940, Zosma81g00990, Zosma81g01000, Zosma81g01040, Zosma81g01140, Zosma82g00040, Zosma82g00060, Zosma82g00070, Zosma82g00510, Zosma82g00520, Zosma82g00690, Zosma83g00150, Zosma84g00370, Zosma84g00460, Zosma84g00470, Zosma84g00490, Zosma85g00510, Zosma85g00990, Zosma86g00290,
Zosma86g00320, Zosma87g00330, Zosma87g00690, Zosma88g00070, Zosma88g00090, Zosma88g00590, Zosma88g00740, Zosma89g00160, Zosma89g00550, Zosma89g01110, Zosma89g01230, Zosma8g00250, Zosma8g00360, Zosma8g00580, Zosma8g01140, Zosma8g01500, Zosma8g01810, Zosma8g01820, Zosma90g00100, Zosma91g00090, Zosma91g00280, Zosma91g00420, Zosma91g00750, Zosma92g00020, Zosma92g00060,
Zosma92g00130, Zosma95g00030, Zosma95g00090, Zosma95g00440, Zosma95g00510, Zosma96g00250, Zosma97g00120, Zosma97g00480, Zosma97g00750, Zosma98g00170, Zosma99g00110, Zosma99g00840, Zosma99g00890, Zosma9g00160, Zosma9g00170, Zosma9g00250, Zosma9g00520, Zosma9g01130, Zosma9g01260, Zosma9g01370
